Malonyl-CoA biosynthesis in Macrococcus epidermidis

Class: Lipid metabolism. Proteins placed by automatic annotation (unreviewed entries).

Sub-pathway: malonyl-CoA from acetyl-CoA
Step 1 of 1: biotin carboxylase (EC 6.3.4.14). Genes: accC (BHU61_09325, A0A327ZQ94), accC (BHU61_05145, A0A327ZX94)
  N(6)-biotinyl-L-lysyl-[protein] + hydrogencarbonate + ATP = N(6)-carboxybiotinyl-L-lysyl-[protein] + ADP + phosphate + H(+) [RHEA:13501]
Step 1 of 1: acetyl-CoA carboxytransferase (EC 2.1.3.15). Genes: accA (BHU61_06280, A0A327ZY06), accD (BHU61_06285, A0A328A0Y8)
  N(6)-carboxybiotinyl-L-lysyl-[protein] + acetyl-CoA = N(6)-biotinyl-L-lysyl-[protein] + malonyl-CoA [RHEA:54728]
